XMP biosynthesis via de novo pathway in Pengzhenrongella frigida

Class: Purine metabolism. Proteins placed by automatic annotation (unreviewed entries).

Sub-pathway: XMP from IMP
Step 1 of 1: IMP dehydrogenase (EC 1.1.1.205). Genes: guaB (EUA98_04205, A0A4Q5N1W9)
  IMP + NAD(+) + H2O = XMP + NADH + H(+) [RHEA:11708]
